Vibrio_splendidus_S43_bc38_testmultiplegenomes (TheMEMOLab/SalmonMicrobialGenomeAtlas_SMGA): Tyrosine metabolism
Organism: Vibrio splendidus
10 reactions and 13 genes.

reaction | equation | compartment | EC | gene rule | PMID
5 carboxymethyl 2 hydroxymuconate delta isomerase | 5-Carboxymethyl-2-hydroxymuconate <-> 5-Carboxy-2-oxohept-3-enedioate | cytosol | - | Vibrio_splendidus_S43_bc38__testmultiplegenomes.RAST.CDS.191 | -
Fumarylacetoacetase | 4-fumarylacetoacetate(2-) + Water -> Acetoacetate + Fumarate + proton | cytosol | 3.7.1.2 | Vibrio_splendidus_S43_bc38__testmultiplegenomes.RAST.CDS.4310 or Vibrio_splendidus_S43_bc38__testmultiplegenomes.RAST.CDS.1334 | -
Arogenate dehydrogenase (NAD+) | L-Arogenate + Nicotinamide adenine dinucleotide <-> Carbon dioxide + Nicotinamide adenine dinucleotide - reduced + L-tyrosine | cytosol | - | Vibrio_splendidus_S43_bc38__testmultiplegenomes.RAST.CDS.2715 | -
2-iminoacetate synthase | S-Adenosyl-L-methionine + Nicotinamide adenine dinucleotide phosphate - reduced + L-tyrosine <-> 5-Deoxyadenosine + proton + Iminoglycine + L-methionine + Nicotinamide adenine dinucleotide phosphate + p-Cresol | cytosol | - | Vibrio_splendidus_S43_bc38__testmultiplegenomes.RAST.CDS.30 | -
Tyrosine Transaminase | 2-Oxoglutarate + L-tyrosine <-> 3-(4-hydroxyphenyl)pyruvate + L-glutamate | cytosol | 2.6.1.1, 2.6.1.5, 2.6.1.57 | (Vibrio_splendidus_S43_bc38__testmultiplegenomes.RAST.CDS.3372 or Vibrio_splendidus_S43_bc38__testmultiplegenomes.RAST.CDS.1983) or (Vibrio_splendidus_S43_bc38__testmultiplegenomes.RAST.CDS.1194 or Vibrio_splendidus_S43_bc38__testmultiplegenomes.RAST.CDS.2152) | -
4-Hydroxyphenylpyruvate:Oxygen Oxidoreductase | 3-(4-hydroxyphenyl)pyruvate + O2 -> Carbon dioxide + homogentisate | cytosol | 1.13.11.27 | Vibrio_splendidus_S43_bc38__testmultiplegenomes.RAST.CDS.4312 | -
Homogentisate:Oxygen 1, 2-Oxidoreductase (Decyclizing) | homogentisate + O2 -> 4-maleylacetoacetate + proton | cytosol | 1.13.11.5 | Vibrio_splendidus_S43_bc38__testmultiplegenomes.RAST.CDS.4311 | -
prephenate dehydrogenase | Nicotinamide adenine dinucleotide + Prephenate -> 3-(4-hydroxyphenyl)pyruvate + Carbon dioxide + Nicotinamide adenine dinucleotide - reduced | cytosol | 1.3.1.12 | Vibrio_splendidus_S43_bc38__testmultiplegenomes.RAST.CDS.2715 or Vibrio_splendidus_S43_bc38__testmultiplegenomes.RAST.CDS.1125 | -
PrephenateNADP+ oxidoreductase(decarboxylating) | Nicotinamide adenine dinucleotide phosphate + Prephenate -> 3-(4-hydroxyphenyl)pyruvate + Carbon dioxide + Nicotinamide adenine dinucleotide phosphate - reduced | cytosol | 1.3.1.13 | Vibrio_splendidus_S43_bc38__testmultiplegenomes.RAST.CDS.2715 | -
S-Formylglutathione Hydralase | S-formylglutathionate(1-) + Water -> Formate + Reduced glutathione + proton | cytosol | - | Vibrio_splendidus_S43_bc38__testmultiplegenomes.RAST.CDS.4064 | -